AGORA2 Clostridium polysaccharolyticum DSM 1801: Tryptophan metabolism
Organism: Clostridium polysaccharolyticum DSM 1801
9 reactions and 9 genes.

reaction | equation | compartment | EC | gene rule | PMID
Acetyl Coenzyme A C-Acetyltransferase | 2 Acetyl-CoA ⇌ Acetoacetyl-CoA + CoA | cytosol | 2.3.1.9 | BMY85_RS02170 or BMY85_RS02170 | -
anthranilate synthase | chorismate + L-glutamine → anthranilate + L-glutamate + H+ + Pyruvate | cytosol | 4.1.3.27 | BMY85_RS07490 and BMY85_RS07495 | -
anthranilate phosphoribosyltransferase | anthranilate + 5-Phospho-alpha-D-ribose 1-diphosphate → Diphosphate + N-(5-Phospho-D-ribosyl)anthranilate | cytosol | 2.4.2.18 | BMY85_RS13175 | -
phosphoribosylanthranilate isomerase | N-(5-Phospho-D-ribosyl)anthranilate ⇌ 1-(2-Carboxyphenylamino)-1-deoxy-D-ribulose 5-phosphate | cytosol | 5.3.1.24 | BMY85_RS07510 | -
indole-3-glycerol-phosphate synthase | 1-(2-Carboxyphenylamino)-1-deoxy-D-ribulose 5-phosphate + H+ → C-(3-Indolyl)-glycerol 3-phosphate + CO2 + H2O | cytosol | 4.1.1.48 | BMY85_RS07500 or BMY85_RS08110 | -
tryptophan synthase (indoleglycerol phosphate) | C-(3-Indolyl)-glycerol 3-phosphate + L-serine → Glyceraldehyde 3-phosphate + H2O + L-tryptophan | cytosol | 4.2.1.20 | BMY85_RS07515 and BMY85_RS07520 | -
(1S,2R)-1-C-(indol-3-yl)glycerol 3-phosphate | C-(3-Indolyl)-glycerol 3-phosphate ⇌ Glyceraldehyde 3-phosphate + Indole | cytosol | 4.2.1.20 | BMY85_RS07515 and BMY85_RS07520 | -
tryptophan synthase (indole) | Indole + L-serine → H2O + L-tryptophan | cytosol | 4.2.1.122, 4.2.1.20 | BMY85_RS07520 and BMY85_RS07515 | -
anthranilate synthase 2 | chorismate + Ammonium → anthranilate + H2O + H+ + Pyruvate | cytosol | 4.1.3.27 | BMY85_RS07490 and BMY85_RS07495 | -

Genes: BMY85_RS02170, BMY85_RS13175, BMY85_RS07490, BMY85_RS07495, BMY85_RS07500, BMY85_RS08110, BMY85_RS07510, BMY85_RS07515, BMY85_RS07520